GMP biosynthesis in Bacillus nakamurai

Class: Purine metabolism. Proteins placed by automatic annotation (unreviewed entries).

Sub-pathway: GMP from XMP (L-Gln route)
Step 1 of 1: GMP synthase (glutamine-hydrolyzing) (EC 6.3.5.2). Genes: guaA (AXI58_07455, A0A150FBA9)
  XMP + L-glutamine + ATP + H2O = GMP + L-glutamate + AMP + diphosphate + 2 H(+) [RHEA:11680]
